# Fructose and mannose metabolism - Bombilactobacillus folatiphilus
KEGG pathway bfp00051
Organism: Bombilactobacillus folatiphilus (Prokaryotes > Bacteria > Bacilli > Bombilactobacillus)
Genes are placed on KEGG's reference pathway by orthology. The organism may not use every step.
Only part of this genome's gene assignments is listed here.
Class: Metabolism > Carbohydrate metabolism

[Reactions]
D-Fructose 6-phosphate <=> D-Mannose 6-phosphate. D-Mannose 6-phosphate <=> D-Fructose 6-phosphate (R00772, EC 5.3.1.8). Catalysed by mannose-6-phosphate isomerase: MOO45_01790.
D-Fructose => D-Fructose 6-phosphate. ATP + D-Fructose <=> ADP + D-Fructose 6-phosphate (R00760, EC 2.7.1.4). Catalysed by fructokinase: MOO45_07850.
D-Fructose 6-phosphate => D-Fructose 1,6-bisphosphate. ATP + D-Fructose 6-phosphate <=> ADP + D-Fructose 1,6-bisphosphate (R00756, EC 2.7.1.11). Catalysed by 6-phosphofructokinase 1: pfkA (MOO45_03745).
D-Fructose 1,6-bisphosphate <=> D-Glyceraldehyde 3-phosphate. D-Fructose 1,6-bisphosphate <=> Glycerone phosphate + D-Glyceraldehyde 3-phosphate (R01068, EC 4.1.2.13). Catalysed by fructose-bisphosphate aldolase, class II: MOO45_07475.
D-Glyceraldehyde 3-phosphate <=> Glycerone phosphate (R01015, EC 5.3.1.1). Catalysed by triosephosphate isomerase (TIM): tpiA (MOO45_05520).
D-Fructose 1-phosphate <=> Glycerone phosphate + D-Glyceraldehyde (R02568, EC 4.1.2.13). Catalysed by fructose-bisphosphate aldolase, class II: MOO45_07475.
D-Fructose 1-phosphate => D-Fructose 1,6-bisphosphate. ATP + D-Fructose 1-phosphate <=> ADP + D-Fructose 1,6-bisphosphate (R13203, EC 2.7.1.56). Catalysed by 1-phosphofructokinase: pfkB (MOO45_03700).
D-Fructose => D-Fructose 1-phosphate. Protein N(pi)-phospho-L-histidine + D-Fructose <=> Protein histidine + D-Fructose 1-phosphate (R03232, EC 2.7.1.202). Catalysed by fructose PTS system EIIBC or EIIC component: MOO45_03695.
D-Mannose => D-Mannose 6-phosphate. Protein N(pi)-phospho-L-histidine + D-Mannose <=> Protein histidine + D-Mannose 6-phosphate (R02630, EC 2.7.1.191). Catalysed by mannose PTS system EIIAB component: MOO45_01750.
L-Rhamnose <=> L-Rhamnulose (R02437, EC 5.3.1.14). Catalysed by L-rhamnose isomerase: MOO45_07795.
L-Rhamnulose => L-Rhamnulose 1-phosphate. ATP + L-Rhamnulose <=> ADP + L-Rhamnulose 1-phosphate (R03014, EC 2.7.1.5). Catalysed by rhamnulokinase: rhaB (MOO45_07800).
L-Rhamnulose 1-phosphate => (S)-Lactaldehyde + Glycerone phosphate. L-Rhamnulose 1-phosphate <=> Glycerone phosphate + (S)-Lactaldehyde (R02263, EC 4.1.2.19). Catalysed by rhamnulose-1-phosphate aldolase: rhaD (MOO45_07790).
D-Sorbitol => Sorbitol 6-phosphate. Protein N(pi)-phospho-L-histidine + D-Sorbitol <=> Protein histidine + Sorbitol 6-phosphate (R05820, EC 2.7.1.198). Catalysed by glucitol/sorbitol PTS system EIIA component: MOO45_06870; glucitol/sorbitol PTS system EIIB component: MOO45_06875.
Sorbitol 6-phosphate <=> D-Fructose 6-phosphate. Sorbitol 6-phosphate + NAD+ <=> D-Fructose 6-phosphate + NADH + H+ (R07133, EC 1.1.1.140). Catalysed by sorbitol-6-phosphate 2-dehydrogenase: MOO45_04320.
D-Allose 6-phosphate <=> D-Allulose 6-phosphate (R09030, EC 5.3.1.6). Catalysed by ribose 5-phosphate isomerase B: rpiB (MOO45_03005).
L-Sorbose => Sorbose 1-phosphate. Protein N(pi)-phospho-L-histidine + L-Sorbose <=> Protein histidine + Sorbose 1-phosphate (R04076, EC 2.7.1.206). Catalysed by sorbose PTS system EIIA component: MOO45_04315; sorbose PTS system EIIB component: MOO45_04310; sorbose PTS system EIID component: MOO45_04300.
D-Mannitol 1-phosphate <=> D-Fructose 6-phosphate. D-Mannitol 1-phosphate + NAD+ <=> D-Fructose 6-phosphate + NADH + H+ (R00758, EC 1.1.1.17). Catalysed by mannitol-1-phosphate 5-dehydrogenase: MOO45_04250.
Mannitol => D-Mannitol 1-phosphate. Protein N(pi)-phospho-L-histidine + Mannitol <=> Protein histidine + D-Mannitol 1-phosphate (R02704, EC 2.7.1.197). Catalysed by mannitol PTS system EIIA component: MOO45_04255; mannitol PTS system EIICBA or EIICB component: MOO45_04260.
